EMBL GEMs Desulfococcus multivorans DSM 2059: Lysine metabolism
Organism: Desulfococcus multivorans DSM 2059
5 reactions and 4 genes.
The model file names no subsystems; reactions are grouped by the subsystem or pathway that their identifiers have in BiGG, VMH, KEGG or MetaCyc, so a group may be only a fragment of its pathway.

- L-Lysine + O2 => CO2 + H+ + H2O + 5-Aminopentanamide in the cytosol. Lysine oxygenase (EC 1.13.12.2), no gene assigned.
- H2O + 5-Aminopentanamide => 5-Aminopentanoate + Ammonia in the cytosol. APENTAMAH (EC 3.5.1.30), encoded by WP_020876824.1.
- 2-Oxoglutarate + 5-Aminopentanoate <=> L-Glutamate + 5-Oxopentanoate in the cytosol. 5-aminopentanoate:2-oxoglutarate aminotransferase (EC 2.6.1.48), no gene assigned.
- H2O + NAD+ + 5-Oxopentanoate => 2 H+ + NADH + Glutarate in the cytosol. Glutarate-semialdehyde:NAD+ oxidoreductase (EC 1.2.1.20), encoded by WP_020876788.1 or WP_020877089.1.
- ATP + CoA + Glutarate => ADP + Phosphate + Glutaryl-CoA in the cytosol. Glutaryl-CoA synthetase (EC 6.2.1.6), encoded by WP_020876069.1.

Genes: WP_020876824.1, WP_020876069.1, WP_020876788.1, WP_020877089.1